Organism: Acidiphilium multivorum AIU301. Proteins placed by automatic annotation (unreviewed entries).

Sub-pathway: 2-hydroxy-3-oxosuccinate from L-tartrate
Step 1 of 1: tartrate dehydrogenase (EC 1.1.1.93); D-malate dehydrogenase (decarboxylating) (EC 1.1.1.83); tartrate decarboxylase (EC 4.1.1.73). Genes: ACMV_12220 (F0IXQ9)
  (2R,3S)-tartrate + NAD(+) = 2-hydroxy-3-oxosuccinate + NADH + H(+) [RHEA:16457]
  tartrate + NAD(+) = 2-hydroxy-3-oxosuccinate + NADH + H(+) [RHEA:18853]
  (R)-malate + NAD(+) = pyruvate + CO2 + NADH [RHEA:18365]
  (2R,3R)-tartrate + NAD(+) = 2-hydroxy-3-oxosuccinate + NADH + H(+) [RHEA:15209]
  (2R,3R)-tartrate + H(+) = (R)-glycerate + CO2 [RHEA:13317]
Step 1 of 1: tartrate dehydrogenase (EC 1.1.1.93); D-malate dehydrogenase (decarboxylating) (EC 1.1.1.83); tartrate decarboxylase (EC 4.1.1.73). Genes: ACMV_02070 (F0J1W8)
  tartrate + NAD(+) = 2-hydroxy-3-oxosuccinate + NADH + H(+) [RHEA:18853]
  (2R,3S)-tartrate + NAD(+) = 2-hydroxy-3-oxosuccinate + NADH + H(+) [RHEA:16457]
  (2R,3R)-tartrate + NAD(+) = 2-hydroxy-3-oxosuccinate + NADH + H(+) [RHEA:15209]
  (R)-malate + NAD(+) = pyruvate + CO2 + NADH [RHEA:18365]
  (2R,3R)-tartrate + H(+) = (R)-glycerate + CO2 [RHEA:13317]

Pathway: tartrate degradation (carbohydrate acid metabolism) in Acidiphilium multivorum AIU301.
